EMBL GEMs Legionella geestiana ATCC 49504: Histidine metabolism
Organism: Legionella geestiana ATCC 49504
5 reactions and 5 genes.
The model file names no subsystems; reactions are grouped by the subsystem or pathway that their identifiers have in BiGG, VMH, KEGG or MetaCyc, so a group may be only a fragment of its pathway.

1. Histidase r (HISDr), EC 4.3.1.3
   L-Histidine → Ammonium + Urocanate  (cytosol)
   Genes: WP_028386503.1

2. Urocanase (URCN), EC 4.2.1.49
   H2O + Urocanate → 4-Imidazolone-5-propanoate  (cytosol)
   Genes: WP_028386359.1

3. Imidazolonepropionase (IZPN), EC 3.5.2.7
   H2O + 4-Imidazolone-5-propanoate → H+ + N-Formimidoyl-L-glutamate  (cytosol)
   Genes: WP_028386315.1

4. Formimidoylglutamase (FGLU), EC 3.5.3.8
   H+ + H2O + N-Formimidoyl-L-glutamate → L-Glutamate + Formamide  (cytosol)
   Genes: WP_028386317.1

5. Phosphoribosylpyrophosphate synthetase (PRPPS), EC 2.7.6.1
   ATP + Alpha-D-Ribose 5-phosphate ⇌ AMP + H+ + 5-Phospho-alpha-D-ribose 1-diphosphate  (cytosol)
   Genes: WP_028386091.1